EMBL GEMs Microbacterium mangrovi MUSC 115: Valine, leucine and isoleucine degradation
Organism: Microbacterium mangrovi MUSC 115
4 reactions and 3 genes.
The model file names no subsystems; reactions are grouped by the subsystem or pathway that their identifiers have in BiGG, VMH, KEGG or MetaCyc, so a group may be only a fragment of its pathway.

1. 3-hydroxyacyl-CoA dehydratase (3-hydroxyisobutyryl-CoA) (mitochondria), EC 4.2.1.17
   H2O + 2-Methylprop-2-enoyl-CoA → (S)-3-Hydroxyisobutyryl-CoA  (cytosol)

2. 2 Methylprop 2 enoyl CoA  2 Methylbut 2 enoyl CoA, EC 4.2.1.17
   H2O + Trans-2-Methylbut-2-enoyl-CoA ⇌ (S)-3-Hydroxy-2-methylbutyryl-CoA  (cytosol)
   Genes: WP_039397422.1

3. 3 hydroxyacyl CoA dehydrogenase  2 Methylacetoacetyl CoA, EC 1.1.1.35
   Nicotinamide adenine dinucleotide + (S)-3-Hydroxy-2-methylbutyryl-CoA ⇌ H+ + Nicotinamide adenine dinucleotide - reduced + 2-Methyl-3-acetoacetyl-CoA  (cytosol)

4. 2-Methylacetyl-CoA thiolase, EC 2.3.1.9
   Coenzyme A + 2-Methyl-3-acetoacetyl-CoA → Acetyl-CoA + Propanoyl-CoA  (cytosol)
   Genes: WP_039397701.1 or WP_082008254.1